EMBL GEMs Lysinibacillus odysseyi 34hs 1 NBRC 100172: Sulfur metabolism
Organism: Lysinibacillus odysseyi 34hs 1 NBRC 100172
4 reactions and 2 genes.
The model file names no subsystems; reactions are grouped by the subsystem or pathway that their identifiers have in BiGG, VMH, KEGG or MetaCyc, so a group may be only a fragment of its pathway.

1. Adenosine 5'-phosphosulfate reductase;, EC 1.8.4.10
   Adenosine 5'-phosphosulfate + Reduced thioredoxin => AMP + 2 H+ + Sulfite + Oxidized thioredoxin  (cytosol)
   Genes: WP_036156000.1

2. Thiosulfate Reductase, EC 2.8.1.3
   2 Reduced glutathione + Thiosulfate <=> Oxidized glutathione + Hydrogen sulfide + Sulfite  (cytosol)

3. FMNH2 dependent monooxygenase
   Reduced FMN + O2 + Taurine => Aminoacetaldehyde + FMN + H+ + H2O + Sulfite  (cytosol)

4. Aminoacetaldehyde oxidation
   Aminoacetaldehyde + H2O + NAD+ => Glycine + 2 H+ + NADH  (cytosol)
   Genes: WP_036152036.1

Genes: WP_036152036.1, WP_036156000.1